Protein homeostasis > protein quality control > ER Quality Control (ERQC) machinery > BiP chaperone system > ERdj3B-BiP-SDF2 chaperone complex
Carica papaya, MapMan bin assignment (PLAZA 5.0)

Identifier: 19.1.1.2.1
Parent bin: Protein homeostasis > protein quality control > ER Quality Control (ERQC) machinery > BiP chaperone system
Child terms with annotated genes: Protein homeostasis > protein quality control > ER Quality Control (ERQC) machinery > BiP chaperone system > ERdj3B-BiP-SDF2 chaperone complex > chaperone component BiP (2); Protein homeostasis > protein quality control > ER Quality Control (ERQC) machinery > BiP chaperone system > ERdj3B-BiP-SDF2 chaperone complex > co-chaperone component ERdj3a (1); Protein homeostasis > protein quality control > ER Quality Control (ERQC) machinery > BiP chaperone system > ERdj3B-BiP-SDF2 chaperone complex > component SDF2 (1)

Protein homeostasis > protein quality control > ER Quality Control (ERQC) machinery > BiP chaperone system > ERdj3B-BiP-SDF2 chaperone complex > chaperone component BiP (2):
- Cpa.g.sc68.26
- Cpa.g.sc152.1

Protein homeostasis > protein quality control > ER Quality Control (ERQC) machinery > BiP chaperone system > ERdj3B-BiP-SDF2 chaperone complex > co-chaperone component ERdj3a (1):
Cpa.g.sc18.17

Protein homeostasis > protein quality control > ER Quality Control (ERQC) machinery > BiP chaperone system > ERdj3B-BiP-SDF2 chaperone complex > component SDF2 (1):
Cpa.g.sc127.19
